Organism: Lactobacillus selangorensis. Proteins placed by automatic annotation (unreviewed entries).

Member: D-alanine--[D-alanyl-carrier protein] ligase (EC 6.2.1.54). Genes: dltA (IV40_GL001337, A0A0R2FS54)
  holo-[D-alanyl-carrier protein] + D-alanine + ATP = D-alanyl-[D-alanyl-carrier protein] + AMP + diphosphate [RHEA:55132]
Other members. Genes: dltC (IV40_GL001335, A0A0R2FI78), IV40_GL001336 (A0A0R2FTE8)

Pathway: lipoteichoic acid biosynthesis (cell wall biogenesis) in Lactobacillus selangorensis.
